Organism: Homo sapiens
Evidence: text mining, prediction, high-throughput screens or automatic expansion of pathway diagrams; not curated as such by hand

Text-mined or predicted regulation:
- Transcription factors without a cited paper, each regulates transcription of [this gene product]: CEBPA, CTCF, ETS1, HNF4A [PAZAR, DoRothEA confidence D]; E2F4 [ARACNe-GTEx, PAZAR, DoRothEA confidence D]

Target: LSM12
Identifier: Q3MHD2
Protein name: Protein LSM12